Organism: Hirundo rustica rustica. Proteins placed by automatic annotation (unreviewed entries).

Other members. Genes: DUI87_03850 (A0A3M0L5P4)

Pathway: pyridoxine 5'-phosphate biosynthesis (cofactor biosynthesis) in Hirundo rustica rustica.
